EMBL GEMs Pseudaminobacter salicylatoxidans KCT001: Aromatic Compound degradation
Organism: Pseudaminobacter salicylatoxidans KCT001
6 reactions and 4 genes.
The model file names no subsystems; reactions are grouped by the subsystem or pathway that their identifiers have in BiGG, VMH, KEGG or MetaCyc, so a group may be only a fragment of its pathway.

- CoA + 4 H+ + O-Succinylbenzoyl-CoA <-> Succinyl-CoA + Benzoyl-CoA in the cytosol. Benzoylsuccinyl-CoA thiolase, no gene assigned.
- 4 H+ + Succinyl-CoA + Benzoate <-> Succinate + Benzoyl-CoA in the cytosol. Succinyl:benzoate CoA transferase, no gene assigned.
- H2O + NAD+ + Benzaldehyde -> 2 H+ + NADH + Benzoate in the cytosol. Benzaldehyde dehydrogenase (EC 1.2.1.29), encoded by WP_019171061.1.
- H2O + NAD+ + 4-Hydroxybenzaldehyde -> 4-Hydroxybenzoate + 2 H+ + NADH in the cytosol. VNDH 2 (EC 1.2.1.64), encoded by WP_019171061.1.
- 4-Hydroxybenzoate + ATP + CoA -> AMP + Diphosphate + 4 hydroxybenoyl CoA in the cytosol. 4-hydroxybenzoate--coenzyme A ligase (EC 6.2.1.27), no gene assigned.
- 6 H+ + 4 hydroxybenoyl CoA + Ferredoxin (reduced form 4:2) -> H2O + Benzoyl-CoA + Ferredoxin (oxidized form 4:2) in the cytosol. 4-hydroxybenzoylCoA reducatse, encoded by WP_019171762.1 and WP_019173301.1 and WP_019173302.1.